Organism: Oryza punctata

Inferred computationally, by protein orthology, from the curated rice pathway; names of forms and residue numbers follow that pathway's proteins.

Steps:

(1) chlorophyll a+diphosphate->chlorophyllide a+phytyl-PP
Inputs: chlorophyll a + PPi
Outputs: chlorophyllide a + phytyl-PP
Location: plastid stroma
Where:
  phytyl-PP = (E)-3,7,11,15-tetramethylhexadec-2-en-1-yl diphosphate

These steps make up the pathway: Chlorophyll cycle
Plant Reactome R-OPU-1119320; GO: chlorophyll cycle (GO:0033354)

Part of: Cofactor biosyntheses